Carbohydrate-active enzymes of one genome, by CAZy family (locus or protein name [GenBank protein]).
Glycoside Hydrolases (GH) in 27 proteins; GlycosylTransferases (GT) in 43 proteins; Carbohydrate Esterases (CE) in 17 proteins; Carbohydrate-Binding Modules (CBM) in 5 proteins

GH1
  ACHWXM_16100 [XWU61406.1]
GH3
  ACHWXM_22185 [XWU65387.1]
GH6
  ACHWXM_23815 [XWU62767.1]
GH13
  ACHWXM_07665 [XWU64217.1]
  ACHWXM_08170 [XWU64303.1]
GH15
  ACHWXM_03065 (OtsB) [XWU65035.1]
  ACHWXM_08680 [XWU64394.1]
GH16
  ACHWXM_23625 [XWU62737.1]
  ACHWXM_09140 [XWU65144.1]
GH27
  ACHWXM_21625 [XWU62389.1]
GH38
  ACHWXM_21240 [XWU62315.1]
GH57
  ACHWXM_16980 (fragment) [XWU65289.1]
GH63
  ACHWXM_24150 [XWU62826.1]
GH76
  ACHWXM_21395 [XWU62346.1]
GH183
  ACHWXM_01870 [XWU63193.1]
  ACHWXM_17425 [XWU61641.1]
GH184
  ACHWXM_02025 [XWU63221.1]
GHnc
  ACHWXM_06100 [XWU65087.1]
  ACHWXM_20495 [XWU62184.1]
  ACHWXM_23835 [XWU62770.1]
  ACHWXM_07885 [XWU64256.1]
  ACHWXM_04595 [XWU63666.1]
  ACHWXM_23930 [XWU62789.1]
  ACHWXM_07140 [XWU64124.1]
  ACHWXM_08450 [XWU64351.1]
GT1
  ACHWXM_23390 [XWU62696.1]
  ACHWXM_20615 [XWU62204.1]
  ACHWXM_15240 [XWU61249.1]
  ACHWXM_23385 [XWU62695.1]
  ACHWXM_20655 [XWU62209.1]
  ACHWXM_20630 [XWU62207.1]
GT2
  ACHWXM_00860 [XWU63017.1]
  ACHWXM_02700 [XWU63338.1]
  ACHWXM_01015 [XWU63045.1]
  ACHWXM_10970 [XWU64791.1]
  ACHWXM_19190 (MftF) [XWU61956.1]
  ACHWXM_18115 [XWU61759.1]
  ACHWXM_04720 [XWU63688.1]
GT4
  ACHWXM_10845 [XWU64771.1]
  ACHWXM_20385 (MshA) [XWU62163.1]
  ACHWXM_09830 [XWU64592.1]
  ACHWXM_05235 [XWU63779.1]
  ACHWXM_14400 [XWU61103.1]
  ACHWXM_07070 (GlgA) [XWU64111.1]
  ACHWXM_05240 [XWU63780.1]
  ACHWXM_05215 [XWU63775.1]
  ACHWXM_16985 [XWU61560.1]
  ACHWXM_22295 [XWU62501.1]
  ACHWXM_19745 [XWU62053.1]
GT20
  ACHWXM_20830 [XWU62242.1]
GT28
  ACHWXM_09980 (MurG) [XWU64616.1]
GT35
  ACHWXM_09210 [XWU64484.1]
  ACHWXM_07670 (GlgP) [XWU64218.1]
GT39
  ACHWXM_05870 [XWU63897.1]
GT51
  ACHWXM_24055 [XWU65430.1]
  ACHWXM_02195 (Pona2) [XWU63250.1]
GT53
  ACHWXM_00935 [XWU63030.1]
  ACHWXM_00950 [XWU63033.1]
  ACHWXM_00930 [XWU63029.1]
GT81
  ACHWXM_07045 [XWU64107.1]
GT85
  ACHWXM_00955 [XWU63034.1]
GT87
  ACHWXM_09875 [XWU64599.1]
  ACHWXM_06840 [XWU64069.1]
  ACHWXM_00485 [XWU62947.1]
  ACHWXM_01535 [XWU63138.1]
GT89
  ACHWXM_00875 (ZomB) [XWU65446.1]
GT119
  ACHWXM_00190 [XWU62895.1]
  ACHWXM_09975 (FtsW) [XWU64615.1]
CE1
  ACHWXM_00880 [XWU63020.1]
  ACHWXM_08240 [XWU64316.1]
  ACHWXM_00885 [XWU63021.1]
  ACHWXM_00890 [XWU63022.1]
CE4
  ACHWXM_14610 (PuuE) [XWU65243.1]
  ACHWXM_02465 [XWU63296.1]
  ACHWXM_06490 [XWU64010.1]
CE5
  ACHWXM_18850 [XWU65321.1]
  ACHWXM_18860 [XWU65322.1]
  ACHWXM_16495 [XWU61475.1]
  ACHWXM_19085 [XWU61937.1]
  ACHWXM_18865 [XWU61896.1]
  ACHWXM_21925 [XWU65382.1]
CE9
  ACHWXM_01955 (NagA) [XWU63208.1]
CE14
  ACHWXM_06895 (MshB) [XWU64080.1]
  ACHWXM_20175 (McA) [XWU62130.1]
  ACHWXM_06310 (McA) [XWU63976.1]
CBM2
  ACHWXM_12750 [XWU60805.1]
CBM48+GH13
  ACHWXM_07660 (GlgB) [XWU64216.1]
  ACHWXM_13400 (GlgX) [XWU60923.1]
CBM50
  ACHWXM_11820 [XWU64943.1]
CBM50+CBM50+CBM50
  ACHWXM_23935 [XWU62790.1]

This is Mycobacteroides abscessus GD339.